Thiamine diphosphate biosynthesis in Listeria aquatica FSL S10-1188

Class: Cofactor biosynthesis. Proteins placed by automatic annotation (unreviewed entries).

Sub-pathway: 4-methyl-5-(2-phosphoethyl)-thiazole from 5-(2-hydroxyethyl)-4-methylthiazole
Step 1 of 1: hydroxyethylthiazole kinase (EC 2.7.1.50). Genes: MAQA_14959 (W7ATF6), MAQA_14964 (W7BAF4)
  5-(2-hydroxyethyl)-4-methylthiazole + ATP = 4-methyl-5-(2-phosphooxyethyl)-thiazole + ADP + H(+) [RHEA:24212]

Not placed at a step:
Member: tRNA uracil 4-sulfurtransferase (EC 2.8.1.4). Genes: thiI (MAQA_12006, W7ARB0)
  [ThiI sulfur-carrier protein]-S-sulfanyl-L-cysteine + a uridine in tRNA + 2 reduced [2Fe-2S]-[ferredoxin] + ATP + H(+) = [ThiI sulfur-carrier protein]-L-cysteine + a 4-thiouridine in tRNA + 2 oxidized [2Fe-2S]-[ferredoxin] + AMP + diphosphate [RHEA:24176]
  [ThiS sulfur-carrier protein]-C-terminal Gly-Gly-AMP + S-sulfanyl-L-cysteinyl-[cysteine desulfurase] + AH2 = [ThiS sulfur-carrier protein]-C-terminal-Gly-aminoethanethioate + L-cysteinyl-[cysteine desulfurase] + A + AMP + 2 H(+) [RHEA:43340]
Member: aminopyrimidine aminohydrolase (EC 3.5.99.2). Genes: MAQA_14969 (W7AP03)
  4-amino-5-aminomethyl-2-methylpyrimidine + H2O = 4-amino-5-hydroxymethyl-2-methylpyrimidine + NH4(+) [RHEA:31799]
  thiamine + H2O = 5-(2-hydroxyethyl)-4-methylthiazole + 4-amino-5-hydroxymethyl-2-methylpyrimidine + H(+) [RHEA:17509]
